Path2Models BMID000000140799: Riboflavin metabolism
Organism: Arabidopsis thaliana
9 reactions and 8 genes.
The model assigns no subsystems; reactions are grouped by the KEGG pathway of their KEGG reaction, so a group may be only a fragment of its pathway. Arrows are two-way because the pipeline did not curate directions.

1. riboflavin-5-phosphate phosphohydrolase (acid optimum), EC 3.1.3.-, 3.1.3.2
   H2O + flavin mononucleotide <=> riboflavin + phosphate  (intracellular)
   Genes: PAP3
   KEGG R00548

2. ATP:riboflavin 5'-phosphotransferase, EC 2.7.1.26
   H(+) + flavin mononucleotide + ADP <=> riboflavin + ATP  (intracellular)
   Genes: FMN/FHY
   KEGG R00549

3. 6,7-Dimethyl-8-(1-D-ribityl)lumazine:6,7-dimethyl-8-(1-D-ribityl)lumazine 2,3-butanediyltransferase, EC 2.5.1.9
   H(+) + riboflavin + 5-amino-6-(D-ribitylamino)uracil <=> H(+) + 2 6,7-dimethyl-8-(1-D-ribityl)lumazine  (intracellular)
   Genes: AT2G20690
   KEGG R00066

4. 5-amino-6-(D-ribitylamino)uracil butanedionetransferase, EC 2.5.1.78, 2.5.1.9
   H(+) + 6,7-dimethyl-8-(1-D-ribityl)lumazine + 2 H2O + phosphate <=> H(+) + 1-deoxy-L-glycero-tetrulose 4-phosphate + 5-amino-6-(D-ribitylamino)uracil  (intracellular)
   Genes: COS1
   KEGG R04457

5. D-ribulose 5-phosphate formate-lyase (L-3,4-dihydroxybutan-2-one 4-phosphate-forming), EC 4.1.99.12
   H(+) + 1-deoxy-L-glycero-tetrulose 4-phosphate + formate <=> D-ribulose 5-phosphate(2-)  (intracellular)
   Genes: RIBA2 or RIBA3 or GCH
   KEGG R07281

6. CTP:riboflavin 5'-phosphotransferase, EC 2.7.1.161
   H(+) + CDP + flavin mononucleotide <=> riboflavin + CTP(3-)  (intracellular)
   Genes: FMN/FHY
   KEGG R08574

7. GTP 7,8-8,9-dihydrolase (diphosphate-forming), EC 3.5.4.25
   3 H2O + GTP <=> 2 H(+) + diphosphate(3-) + formate + 2,5-diamino-4-hydroxy-6-(5-phosphonatoribosylamino)pyrimidine(3-)  (intracellular)
   Genes: RIBA2 or RIBA3 or GCH
   KEGG R00425

8. 2,5-Diamino-6-hydroxy-4-(5-phosphoribosylamino)-pyrimidine 2-aminohydrolase, EC 3.5.4.26
   H(+) + H2O + 2,5-diamino-4-hydroxy-6-(5-phosphonatoribosylamino)pyrimidine(3-) <=> NH4(+) + 5-amino-6-(5-phospho-D-ribosylamino)uracil  (intracellular)
   Genes: PyrD
   KEGG R03459

9. 5-amino-6-(5-phosphoribitylamino)uracil:NADP+ 1'-oxidoreductase, EC 1.1.1.193
   H(+) + 5-amino-6-(5-phospho-D-ribosylamino)uracil + NADPH <=> 5-amino-6-(5-phospho-D-ribitylamino)uracil + NADP(+)  (intracellular)
   Genes: PyrD
   KEGG R03458

Genes: RIBA2, RIBA3, GCH, PAP3, FMN/FHY, PyrD, COS1, AT2G20690